Phosphatidylglycerol biosynthesis in Parendozoicomonas haliclonae

Class: Phospholipid metabolism. Proteins placed by automatic annotation (unreviewed entries).

Sub-pathway: phosphatidylglycerol from CDP-diacylglycerol
Step 2 of 2: phosphatidylglycerophosphatase (EC 3.1.3.27). Genes: pgpA (EHSB41UT_03296, A0A1X7AMJ5)
  a 1,2-diacyl-sn-glycero-3-phospho-(1'-sn-glycero-3'-phosphate) + H2O = a 1,2-diacyl-sn-glycero-3-phospho-(1'-sn-glycerol) + phosphate [RHEA:33751]
